Transport, Outer Membrane Porin in Tepidicaulis marinus MA2
Subsystem of EMBL GEMs Tepidicaulis marinus MA2, a genome-scale metabolic model of Tepidicaulis marinus MA2. It holds 78 reactions and 3 genes.
The model file names no subsystems; reactions are grouped by the subsystem or pathway that their identifiers have in BiGG, VMH, KEGG or MetaCyc, so a group may be only a fragment of its pathway.

- D-Glycerate 2-phosphate [extracellular space] <=> D-Glycerate 2-phosphate [periplasm]. D Glycerate 2 phosphate transport via diffusion extracellular to periplasm, encoded by WP_045448867.1.
- 3-Phospho-D-glycerate [extracellular space] <=> 3-Phospho-D-glycerate [periplasm]. 3 Phospho D glycerate transport via diffusion extracellular to periplasm, encoded by WP_045448867.1.
- Cis-Aconitate [extracellular space] <=> Cis-Aconitate [periplasm]. Cisaconitat transport via diffusion extracellular to periplasm, encoded by WP_045448867.1.
- Acetate [extracellular space] <=> Acetate [periplasm]. Acetate transport via diffusion (extracellular to periplasm), encoded by WP_045445125.1.
- Adenine [extracellular space] <=> Adenine [periplasm]. Adenine transport via diffusion (extracellular to periplasm), no gene assigned.
- Agmatine [extracellular space] <=> Agmatine [periplasm]. Agmatine transport via diffusion (extracellular to periplasm), no gene assigned.
- D-Alanyl-D-alanine [extracellular space] <=> D-Alanyl-D-alanine [periplasm]. D-alanyl-D-alanine (DalaDala) transport via diffusion (extracellular to periplasm), no gene assigned.
- Arsenite [extracellular space] <=> Arsenite [periplasm]. Arsenite transport via diffusion (extracellular to periplasm), no gene assigned.
- L-Aspartate [extracellular space] <=> L-Aspartate [periplasm]. L-aspartate transport via diffusion (extracellular to periplasm), no gene assigned.
- Butyrate (n-C4:0) [extracellular space] <=> Butyrate (n-C4:0) [periplasm]. Butyrate transport via diffusion (extracellular to periplasm), encoded by WP_045445125.1.
- Calcium [extracellular space] <=> Calcium [periplasm]. Calcium (Ca+2) transport via diffusion (extracellular to periplasm) (EC 3.6.3.8), encoded by WP_045445125.1.
- Cadmium [extracellular space] <=> Cadmium [periplasm]. Cadmium (Cd+2) transport via diffusion (extracellular to periplasm), encoded by WP_045445125.1.
- Cys-Gly [extracellular space] <=> Cys-Gly [periplasm]. L-Cysteinylglycine transport via diffusion (extracellular to periplasm), no gene assigned.
- Choline [extracellular space] <=> Choline [periplasm]. Choline transport via diffusion (extracellular to periplasm), no gene assigned.
- Chloride [extracellular space] <=> Chloride [periplasm]. Chloride (Cl-1) transport via diffusion (extracellular to periplasm), encoded by WP_045445125.1.
- CO2 [extracellular space] <=> CO2 [periplasm]. CO2 transport via diffusion (extracellular to periplasm), encoded by WP_045445125.1.
- Co2+ [extracellular space] <=> Co2+ [periplasm]. Cobalt (Co+2) transport via diffusion (extracellular to periplasm), encoded by WP_045445125.1.
- Cu2+ [extracellular space] <=> Cu2+ [periplasm]. Copper (Cu+2) transport via diffusion (extracellular to periplasm), encoded by WP_045445125.1.
- Cu+ [extracellular space] <=> Cu+ [periplasm]. Copper (Cu+1) transport via diffusion (extracellular to periplasm), encoded by WP_045445125.1.
- L-Cysteine [extracellular space] <=> L-Cysteine [periplasm]. L-cysteine transport via diffusion (extracellular to periplasm), no gene assigned.
- D-Alanine [extracellular space] <=> D-Alanine [periplasm]. D-Alanine transport via diffusion (extracellular to periplasm), no gene assigned.
- D Arabinose [extracellular space] <=> D Arabinose [periplasm]. D-arabinose transport via diffusion (extracellular to periplasm), encoded by WP_045448867.1.
- Decanoate (n-C10:0) [extracellular space] <=> Decanoate (n-C10:0) [periplasm]. Decanoate transport via diffusion (extracellular to periplasm), no gene assigned.
- Deoxyribose [extracellular space] <=> Deoxyribose [periplasm]. Deoxyribose transport via diffusion extracellular to periplasm, encoded by WP_045448867.1.
- Ethanol [extracellular space] <=> Ethanol [periplasm]. Ethanol transport via diffusion (extracellular to periplasm), encoded by WP_045445125.1.
- Fe2+ [extracellular space] <=> Fe2+ [periplasm]. Iron (II) transport via diffusion (extracellular to periplasm), encoded by WP_045445125.1.
- Fe3+ [extracellular space] <=> Fe3+ [periplasm]. Iron (III) transport via diffusion (extracellular to periplasm), encoded by WP_045445125.1.
- Formamide [extracellular space] <=> Formamide [periplasm]. Formamide transport via diffusion extracellular to periplasm, encoded by WP_045448867.1.
- Formate [extracellular space] <=> Formate [periplasm]. Formate transport via diffusion (extracellular to periplasm), encoded by WP_045445125.1.
- D-Fructose [extracellular space] <=> D-Fructose [periplasm]. D-fructose transport via diffusion (extracellular to periplasm), no gene assigned.
- Beta D-Galactose [extracellular space] <=> Beta D-Galactose [periplasm]. Beta D-galactose transport via diffusion (extracellular to periplasm), no gene assigned.
- D-Galactose [extracellular space] <=> D-Galactose [periplasm]. D-galactose transport via diffusion (extracellular to periplasm), no gene assigned.
- D-Galacturonate [extracellular space] <=> D-Galacturonate [periplasm]. D-galacturonate transport via diffusion (extracellular to periplasm), encoded by WP_045445125.1.
- D-Glucose [extracellular space] <=> D-Glucose [periplasm]. Glucose transport via diffusion (extracellular to periplasm), no gene assigned.
- D-Glucuronate [extracellular space] <=> D-Glucuronate [periplasm]. D-glucuronat transport via diffusion (extracellular to periplasm), encoded by WP_045445125.1.
- Glycerol 3-phosphate [extracellular space] <=> Glycerol 3-phosphate [periplasm]. Glycerol-3-phosphate transport via diffusion (extracellular to periplasm), no gene assigned.
- Glycerol [extracellular space] <=> Glycerol [periplasm]. Glycerol transport via diffusion (extracellular to periplasm), encoded by WP_045445125.1.
- Glycine [extracellular space] <=> Glycine [periplasm]. Glycine transport via diffusion (extracellular to periplasm), no gene assigned.
- Reduced glutathione [extracellular space] <=> Reduced glutathione [periplasm]. Glutathione transport via diffusion (extracellular to periplasm), no gene assigned.
- H2O [extracellular space] <=> H2O [periplasm]. H2O transport via diffusion (extracellular to periplasm), encoded by WP_045445125.1 or WP_045449332.1 (can also be spontaneous).
- H2 [extracellular space] <=> H2 [periplasm]. Hydrogen transport via diffusion (extracellular to periplasm), encoded by WP_045445125.1.
- L-Histidine [extracellular space] <=> L-Histidine [periplasm]. L-histidine transport via diffusion (extracellular to periplasm), no gene assigned.
- H+ [extracellular space] <=> H+ [periplasm]. Proton transport via diffusion (extracellular to periplasm), encoded by WP_045445125.1.
- Hypoxanthine [extracellular space] <=> Hypoxanthine [periplasm]. Hypoxanthine transport via diffusion (extracellular to periplasm), encoded by WP_045445125.1.
- Isocitrate [extracellular space] <=> Isocitrate [periplasm]. Citrate transport via diffusion extracellular to periplasm, encoded by WP_045448867.1.
- L-Isoleucine [extracellular space] <=> L-Isoleucine [periplasm]. L-isoleucine transport via diffusion (extracellular to periplasm), encoded by WP_045445125.1.
- Indole [extracellular space] <=> Indole [periplasm]. Indole transport via diffusion (extracellular to periplasm), no gene assigned.
- Potassium [extracellular space] <=> Potassium [periplasm]. Potassium transport via diffusion (extracellular to periplasm), encoded by WP_045445125.1.
- L-Leucine [extracellular space] <=> L-Leucine [periplasm]. L-leucine transport via diffusion (extracellular to periplasm), encoded by WP_045445125.1.
- Melibiose [extracellular space] <=> Melibiose [periplasm]. Melibiose transport via diffusion (extracellular to periplasm), no gene assigned.
- Methanol [extracellular space] <=> Methanol [periplasm]. Methanol transport via diffusion (extracellular to periplasm), encoded by WP_045445125.1.
- L-Methionine [extracellular space] <=> L-Methionine [periplasm]. L-methionine transport via diffusion (extracellular to periplasm), no gene assigned.
- Magnesium [extracellular space] <=> Magnesium [periplasm]. Magnesium (Mg+2) transport via diffusion (extracellular to periplasm), encoded by WP_045445125.1.
- Mn2+ [extracellular space] <=> Mn2+ [periplasm]. Manganese (Mn+2) transport via diffusion (extracellular to periplasm), encoded by WP_045445125.1.
- Molybdate [extracellular space] <=> Molybdate [periplasm]. Molybdate transport via diffusion (extracellular to periplasm), encoded by WP_045445125.1.
- Methanesulfonate [extracellular space] <=> Methanesulfonate [periplasm]. Methanesulfonate transport via diffusion (extracellular to periplasm), encoded by WP_045445125.1.
- Nitrous oxide [extracellular space] <=> Nitrous oxide [periplasm]. Nitrious oxide transport via diffusion (extracellular to periplasm), no gene assigned.
- Sodium [extracellular space] <=> Sodium [periplasm]. Sodium transport via diffusion (extracellular to periplasm), encoded by WP_045445125.1.
- Ammonium [extracellular space] <=> Ammonium [periplasm]. Ammonia transport via diffusion (extracellular to periplasm), encoded by WP_045445125.1 (can also be spontaneous).
- Nickel [extracellular space] <=> Nickel [periplasm]. Nickel transport via diffusion (extracellular to periplasm), encoded by WP_045445125.1.
- Nitrite [extracellular space] <=> Nitrite [periplasm]. Nitrite transport via diffusion (extracellular to periplasm), encoded by WP_045445125.1.
- Nitrate [extracellular space] <=> Nitrate [periplasm]. Nitrate transport via diffusion (extracellular to periplasm), encoded by WP_045445125.1.
- Nitric oxide [extracellular space] <=> Nitric oxide [periplasm]. Nitric oxide transport via diffusion (extracellular to periplasm), no gene assigned.
- Oxaloacetate [extracellular space] <=> Oxaloacetate [periplasm]. Oxaloacetate transport via diffusion extracellular to periplasm (EC 5.3.2.2), encoded by WP_045448867.1.
- Octanoate (n-C8:0) [extracellular space] <=> Octanoate (n-C8:0) [periplasm]. Octanoate transport via diffusion (extracellular to periplasm), no gene assigned.
- Phosphate [extracellular space] <=> Phosphate [periplasm]. Phosphate transport via diffusion (extracellular to periplasm), encoded by WP_045445125.1.
- Propionate (n-C3:0) [extracellular space] <=> Propionate (n-C3:0) [periplasm]. Propionate transport via diffusion, encoded by WP_045445125.1.
- Phenylpropanoate [extracellular space] <=> Phenylpropanoate [periplasm]. 3-phenylpropionate transport via diffusion (extracellular to periplasm), no gene assigned.
- L-Prolinylglycine [extracellular space] <=> L-Prolinylglycine [periplasm]. L-Prolinylglycine transport via diffusion (extracellular to periplasm), no gene assigned.
- Pyruvate [extracellular space] <=> Pyruvate [periplasm]. Pyruvate transport via diffusion (extracellular to periplasm), encoded by WP_045445125.1.
- Raffinose [extracellular space] <=> Raffinose [periplasm]. Raffinose transport transport via diffusion extracellular to periplasm, encoded by WP_045448867.1.
- Sulfate [extracellular space] <=> Sulfate [periplasm]. Sulfate transport via diffusion (extracellular to periplasm), encoded by WP_045445125.1.
- D-tartrate [extracellular space] <=> D-tartrate [periplasm]. D-tartrate transport via diffusion (extracellular to periplasm), no gene assigned.
- Taurine [extracellular space] <=> Taurine [periplasm]. Taurine transport via diffusion (extracellular to periplasm), encoded by WP_045445125.1.
- Tetrathionate [extracellular space] <=> Tetrathionate [periplasm]. Tetrathionate transport via diffusion extracellular to periplasm, encoded by WP_045448867.1.
- Thiosulfate [extracellular space] <=> Thiosulfate [periplasm]. Thiosulfate transport via diffusion (extracellular to periplasm), encoded by WP_045445125.1.
- L-Valine [extracellular space] <=> L-Valine [periplasm]. L-valine transport via diffusion (extracellular to periplasm), encoded by WP_045445125.1.
- Zinc [extracellular space] <=> Zinc [periplasm]. Zinc (Zn+2) transport via diffusion (extracellular to periplasm), encoded by WP_045445125.1.

Genes: WP_045448867.1, WP_045445125.1, WP_045449332.1